EMBL GEMs Lactobacillus capillatus DSM 19910: Glycine and Serine Metabolism
Organism: Lactobacillus capillatus DSM 19910
8 reactions and 8 genes.
The model file names no subsystems; reactions are grouped by the subsystem or pathway that their identifiers have in BiGG, VMH, KEGG or MetaCyc, so a group may be only a fragment of its pathway.

- ATP + (R)-Glycerate => D-Glycerate 2-phosphate + ADP + H+ in the cytosol. Glycerate kinase (EC 2.7.1.31), encoded by WP_057741852.1.
- 3-Phospho-D-glycerate + NAD+ => 3-Phosphohydroxypyruvate + H+ + NADH in the cytosol. Phosphoglycerate dehydrogenase (EC 1.1.1.95), encoded by WP_057743427.1.
- 3-Phosphohydroxypyruvate + L-Glutamate => 2-Oxoglutarate + O-Phospho-L-serine in the cytosol. Phosphoserine transaminase (EC 2.6.1.52), encoded by WP_057743430.1.
- H2O + O-Phospho-L-serine => Phosphate + L-Serine in the cytosol. Phosphoserine phosphatase (L-serine) (EC 3.1.3.3), encoded by WP_057743248.1.
- L-Serine + 5,6,7,8-Tetrahydrofolate <=> Glycine + H2O + 5,10-Methylenetetrahydrofolate in the cytosol. Glycine hydroxymethyltransferase, reversible (EC 2.1.2.1), encoded by WP_057743991.1.
- Acetyl-CoA + Glycine <=> L-2-Amino-3-oxobutanoate + CoA in the cytosol. Glycine C-acetyltransferase (EC 2.3.1.37), no gene assigned.
- L-Serine => Ammonium + Pyruvate in the cytosol. L-serine deaminase (EC 4.3.1.19), encoded by WP_057745168.1 and WP_057745171.1.
- D-Serine => Ammonium + Pyruvate in the cytosol. D-serine deaminase (EC 4.3.1.18), encoded by WP_057743899.1.